FAD biosynthesis in Ignatzschineria indica

Class: Cofactor biosynthesis. Proteins placed by automatic annotation (unreviewed entries).

Sub-pathway: FAD from FMN
Step 1 of 1: FAD synthase (EC 2.7.7.2); riboflavin kinase (EC 2.7.1.26). Genes: DC082_05105 (A0A2U2ANX6)
  FMN + ATP + H(+) = FAD + diphosphate [RHEA:17237]
  riboflavin + ATP = FMN + ADP + H(+) [RHEA:14357]
